One subsystem of EMBL GEMs Dokdonella immobilis CGMCC 1 7659, a genome-scale metabolic model of Dokdonella immobilis CGMCC 1 7659: 24 reactions and 17 genes.
The model file names no subsystems; reactions are grouped by the subsystem or pathway that their identifiers have in BiGG, VMH, KEGG or MetaCyc, so a group may be only a fragment of its pathway.

reaction | equation | compartment | EC | gene rule | PMID
Murein D,D-endopeptidase (murein5px4p) (periplasm) | H2O + Two disacharide linked murein units, pentapeptide crosslinked tetrapeptide (A2pm->D-ala) (middle of chain) → Two linked disacharide pentapeptide and tetrapeptide murein units (uncrosslinked, middle of chain) | periplasm | - | WP_092407153.1 | -
Murein D,D-endopeptidase (murein4px4px4p) (periplasm) | H2O + Three disacharide linked murein units (tetrapeptide crosslinked tetrapeptide (A2pm->D-ala) & tetrapeptide corsslinked tetrapeptide (A2pm->D-ala)) (middle of chain) → Three disacharide linked murein units (tetrapeptide crosslinked tetrapeptide (A2pm->D-ala), one uncrosslinked tetrapaptide) (middle of chain) | periplasm | - | WP_092407153.1 | -
Murein lytic transglycosylase (murein4px4p4p) (periplasm) | Three disacharide linked murein units (tetrapeptide crosslinked tetrapeptide (A2pm->D-ala), one uncrosslinked tetrapaptide) (middle of chain) → N-Acetyl-D-glucosamine(anhydrous)N-Acetylmuramyl-tetrapeptide + Two disacharide linked murein units, tetrapeptide corsslinked tetrapeptide (A2pm->D-ala) (middle of chain) | periplasm | - | WP_092404023.1 or WP_092409438.1 or WP_092410114.1 or WP_092410516.1 | -
N-Acetyl-D-glucosamine(anhydrous)N-Acetylmuramyl-tetrapeptide amidase (periplasm) | N-Acetyl-D-glucosamine(anhydrous)N-Acetylmuramyl-tetrapeptide + H2O → L-alanine-D-glutamate-meso-2,6-diaminoheptanedioate-D-alanine + N-Acetyl-D-glucosamine(anhydrous)N-Acetylmuramic acid | periplasm | - | WP_092406027.1 | -
Tetrapeptide (LalaDgluMdapDala) transport via ABC system (periplasm) | ATP [cytosol] + H2O [cytosol] + L-alanine-D-glutamate-meso-2,6-diaminoheptanedioate-D-alanine [periplasm] → L-alanine-D-glutamate-meso-2,6-diaminoheptanedioate-D-alanine [cytosol] + ADP [cytosol] + H+ [cytosol] + Phosphate [cytosol] | several | - | - | -
UDP-N-acetylmuramate:L-alanyl-gamma-D-glutamyl-meso-diaminopimelate-D-alanine ligase | L-alanine-D-glutamate-meso-2,6-diaminoheptanedioate-D-alanine + ATP + UDP-N-acetylmuramate → ADP + H+ + Phosphate + UDP-N-acetylmuramoyl-L-alanyl-D-gamma-glutamyl-meso-2,6-diaminopimelate-D-alanine | cytosol | - | WP_092405224.1 | -
UDP-N-acetylmuramoyl-L-alanyl-D-gamma-glutamyl-meso-2,6-diaminopimelate-D-alanine L,D-carboxypeptidase | H2O + UDP-N-acetylmuramoyl-L-alanyl-D-gamma-glutamyl-meso-2,6-diaminopimelate-D-alanine → D-Alanine + UDP-N-acetylmuramoyl-L-alanyl-D-gamma-glutamyl-meso-2,6-diaminopimelate | cytosol | - | - | -
GlcNAc-anhMurNAc transport in via proton symport (periplasm) | N-Acetyl-D-glucosamine(anhydrous)N-Acetylmuramic acid [periplasm] + H+ [periplasm] → N-Acetyl-D-glucosamine(anhydrous)N-Acetylmuramic acid [cytosol] + H+ [cytosol] | several | - | WP_092410607.1 | -
N-Acetyl-D-glucosamine(anhydrous)N-Acetylmuramyl beta -1,4-N-acetylglucosaminidase | N-Acetyl-D-glucosamine(anhydrous)N-Acetylmuramic acid + H2O → N-Acetyl-D-glucosamine + 1,6-anhydrous-N-Acetylmuramate | cytosol | - | WP_092404862.1 or WP_092405352.1 or WP_092409276.1 | -
N-acetylglucosamine kinase | N-Acetyl-D-glucosamine + ATP → N-Acetyl-D-glucosamine 6-phosphate + ADP + H+ | cytosol | 2.7.1.59 | - | -
1,6-anhydrous-N-Acetylmuramate kinase | 1,6-anhydrous-N-Acetylmuramate + ATP + H2O → N-acetylmuramate 6-phosphate + ADP + H+ | cytosol | - | WP_092410611.1 | -
GlcNAc-anhMurNAc tetrapeptide transport in via proton symport (periplasm) | N-Acetyl-D-glucosamine(anhydrous)N-Acetylmuramyl-tetrapeptide [periplasm] + H+ [periplasm] → N-Acetyl-D-glucosamine(anhydrous)N-Acetylmuramyl-tetrapeptide [cytosol] + H+ [cytosol] | several | - | WP_092410607.1 | -
N-Acetyl-D-glucosamine(anhydrous)N-Acetylmuramyl-tetrapeptide beta -1,4-N-acetylglucosaminidase | N-Acetyl-D-glucosamine(anhydrous)N-Acetylmuramyl-tetrapeptide + H2O → N-Acetyl-D-glucosamine + 1,6-anhydrous-N-Acetylmuramyl-tetrapeptide | cytosol | - | WP_092404862.1 or WP_092405352.1 or WP_092409276.1 | -
Anhydrous-N-Acetylmuramyl-tetrapeptide amidase | 1,6-anhydrous-N-Acetylmuramyl-tetrapeptide + H2O → L-alanine-D-glutamate-meso-2,6-diaminoheptanedioate-D-alanine + 1,6-anhydrous-N-Acetylmuramate | cytosol | - | - | -
Murein D,D-endopeptidase (murein4px4p) (periplasm) | H2O + Two disacharide linked murein units, tetrapeptide corsslinked tetrapeptide (A2pm->D-ala) (middle of chain) → Two linked disacharide tetrapeptide murein units (uncrosslinked, middle of chain) | periplasm | - | WP_092407153.1 | -
Murein lytic transglycosylase (murein4p4p) (periplasm) | Two linked disacharide tetrapeptide murein units (uncrosslinked, middle of chain) → 2 N-Acetyl-D-glucosamine(anhydrous)N-Acetylmuramyl-tetrapeptide | periplasm | - | WP_092404023.1 or WP_092409438.1 or WP_092410114.1 or WP_092410516.1 | -
Murein L,D-endopeptidase (murein5px3p) (periplasm) | H2O + Two disacharide linked murein units, pentapeptide corsslinked tripeptide (A2pm->A2pm) (middle of chain) → Two linked disacharide pentapeptide and tripeptide murein units (uncrosslinked, middle of chain) | periplasm | - | WP_092404401.1 or WP_092405748.1 or WP_092406208.1 or WP_092406709.1 or WP_092410370.1 | -
Murein lytic transglycosylase (murein4p3p) (periplasm) | Two linked disacharide tetrapeptide and tripeptide murein units (uncrosslinked, middle of chain) → N-Acetyl-D-glucosamine(anhydrous)N-Acetylmuramyl-tripeptide + N-Acetyl-D-glucosamine(anhydrous)N-Acetylmuramyl-tetrapeptide | periplasm | - | WP_092404023.1 or WP_092409438.1 or WP_092410114.1 or WP_092410516.1 | -
N-Acetyl-D-glucosamine(anhydrous)N-Acetylmuramyl-tripeptide amidase (periplasm) | N-Acetyl-D-glucosamine(anhydrous)N-Acetylmuramyl-tripeptide + H2O → L-alanine-D-glutamate-meso-2,6-diaminoheptanedioate + N-Acetyl-D-glucosamine(anhydrous)N-Acetylmuramic acid | periplasm | - | WP_092406027.1 | -
GlcNAc-anhMurNAc tripeptide transport in via proton symport (periplasm) | N-Acetyl-D-glucosamine(anhydrous)N-Acetylmuramyl-tripeptide [periplasm] + H+ [periplasm] → N-Acetyl-D-glucosamine(anhydrous)N-Acetylmuramyl-tripeptide [cytosol] + H+ [cytosol] | several | - | WP_092410607.1 | -
N-Acetyl-D-glucosamine(anhydrous)N-Acetylmuramyl-tripeptide beta -1,4-N-acetylglucosaminidase | N-Acetyl-D-glucosamine(anhydrous)N-Acetylmuramyl-tripeptide + H2O → N-Acetyl-D-glucosamine + 1,6-anhydrous-N-Acetylmuramyl-tripeptide | cytosol | - | WP_092404862.1 or WP_092405352.1 or WP_092409276.1 | -
Anhydrous-N-Acetylmuramyl-tripeptide amidase | 1,6-anhydrous-N-Acetylmuramyl-tripeptide + H2O → L-alanine-D-glutamate-meso-2,6-diaminoheptanedioate + 1,6-anhydrous-N-Acetylmuramate | cytosol | - | - | -
UDP-N-acetylmuramate:L-alanyl-gamma-D-glutamyl-meso-diaminopimelate ligase | L-alanine-D-glutamate-meso-2,6-diaminoheptanedioate + ATP + UDP-N-acetylmuramate → ADP + H+ + Phosphate + UDP-N-acetylmuramoyl-L-alanyl-D-gamma-glutamyl-meso-2,6-diaminopimelate | cytosol | - | WP_092405224.1 | -
Murein lytic transglycosylase (murein3p3p) (periplasm) | Two linked disacharide tripeptide murein units (uncrosslinked, middle of chain) → 2 N-Acetyl-D-glucosamine(anhydrous)N-Acetylmuramyl-tripeptide | periplasm | - | WP_092404023.1 or WP_092409438.1 or WP_092410114.1 or WP_092410516.1 | -

Genes: WP_092406027.1, WP_092404862.1, WP_092405352.1, WP_092409276.1, WP_092410607.1, WP_092410611.1, WP_092407153.1, WP_092404401.1, WP_092405748.1, WP_092406208.1, WP_092406709.1, WP_092410370.1, WP_092404023.1, WP_092409438.1, WP_092410114.1, WP_092410516.1, WP_092405224.1

Subsystem: Murein Recycling